Organism: Quercus suber
Source: CorkoakCyc enzyme list, placed on PMN pathways by enzyme name (computationally predicted pathway/genome database)

Reaction steps:
1. L-aspartate + ATP => L-aspartyl-4-phosphate + ADP (EC 2.7.2.4)
   enzyme: aspartate kinase, encoded by LOC111992378, LOC111992433, LOC111985189, LOC112001246, LOC111988764
2. L-aspartyl-4-phosphate + NADPH + H+ <=> L-aspartate 4-semialdehyde + phosphate + NADP+ (EC 1.2.1.11)
   enzyme: aspartate-semialdehyde dehydrogenase, encoded by LOC112040671, LOC111994684, LOC111982897, LOC112040445
3. L-aspartate 4-semialdehyde + NAD(P)H + H+ => L-homoserine + NAD(P)+ (EC 1.1.1.3)
   enzyme: homoserine dehydrogenase, encoded by LOC111992378, LOC112026747, LOC112029035, LOC112033091

Genes (12): LOC111992378, LOC111992433, LOC111985189, LOC112001246, LOC111988764, LOC112040671, LOC111994684, LOC111982897, LOC112040445, LOC112026747, LOC112029035, LOC112033091

The pathway described above is: L-homoserine biosynthesis

Identifier: HOMOSERSYN-PWY
Pathway class: Other Amino Acid Biosynthesis
Part of: superpathway of L-threonine biosynthesis; superpathway of L-isoleucine biosynthesis I; superpathway of L-lysine, L-threonine and L-methionine biosynthesis II
Linked pathways: L-homoserine -> L-methionine biosynthesis I -> L-threonine biosynthesis; L-homoserine -> L-threonine biosynthesis -> L-methionine biosynthesis I; L-aspartate -> L-aspartate biosynthesis
Evidence in the reference record: experimental

Summary (from the reference record of this pathway):
General Background: The amino-acid L-aspartate is central to the synthesis of several other amino-acids (see superpathway of lysine, threonine and methionine biosynthesis II), amongst those are L-threonine and L-methionine. Both of these compounds are synthesized from L-homoserine via O-phospho-L-homoserine. The pathway presented here shows the conversion of L-aspartate into O-phospho-L-homoserine. Although this pathway is composed of three catalytic steps, in bacteria and plant, the first (EC 2.7.2.4) and third (EC 1.1.1.3) of these steps are catalyzed by a multifunctional enzyme [PMID 16216875].
